One subsystem of EMBL GEMs Acinetobacter rudis DSM 24031, a genome-scale metabolic model of Acinetobacter rudis DSM 24031: 7 reactions and 5 genes.
The model file names no subsystems; reactions are grouped by the subsystem or pathway that their identifiers have in BiGG, VMH, KEGG or MetaCyc, so a group may be only a fragment of its pathway.

1. 4 Hydroxyphenylpyruvateoxygen oxidoreductase, EC 1.13.11.27
   3-(4-Hydroxyphenyl)pyruvate + O2 → CO2 + Homogentisate  (cytosol)
   Genes: WP_016654591.1

2. Homogentisateoxygen 1 2 oxidoreductase  decyclizing, EC 1.13.11.5
   O2 + Homogentisate → H+ + 4 Maleylacetoacetate  (cytosol)

3. Maleylacetoacetate isomerase, EC 5.2.1.2
   4 Maleylacetoacetate → 4 Fumarylacetoacetate  (cytosol)
   Genes: WP_016654594.1

4. Fumarylacetoacetase, EC 3.7.1.2
   H2O + 4 Fumarylacetoacetate → Acetoacetate + Fumarate + H+  (cytosol)
   Genes: WP_016654593.1

5. 5 carboxymethyl 2 hydroxymuconate delta isomerase, EC 5.3.3.10
   5-Carboxymethyl-2-hydroxymuconate → 5-Carboxy-2-oxohept-3-enedioate  (cytosol)

6. 2-hydroxyhepta-2,4-diene-1,7-dioate isomerase
   2-Hydroxyhepta-2-4-dienedioate ⇌ 2-Oxohept-3-ene-1,7-dioate  (cytosol)
   Genes: WP_016654914.1 or WP_016657142.1

7. 2-oxo-hept-3-ene-1,7-dioate hydratase, EC 4.2.1.-
   H2O + 2-Oxohept-3-ene-1,7-dioate → 2,4-Dihydroxyhept-2-enedioate  (cytosol)

Genes: WP_016654591.1, WP_016654593.1, WP_016654914.1, WP_016657142.1, WP_016654594.1

Subsystem: Tyrosine metabolism